Glycerophospholipid metabolism in Sellimonas intestinalis

Class: Membrane lipid metabolism. Proteins placed by automatic annotation (unreviewed entries).

Member: glycerol-3-phosphate dehydrogenase [NAD(P)(+)] (EC 1.1.1.94); glycerol-3-phosphate dehydrogenase (NAD(+)) (EC 1.1.1.8). Genes: gpsA (DW016_00515, A0A3E3K5C7)
  sn-glycerol 3-phosphate + NAD(+) = dihydroxyacetone phosphate + NADH + H(+) [RHEA:11092]
  sn-glycerol 3-phosphate + NADP(+) = dihydroxyacetone phosphate + NADPH + H(+) [RHEA:11096]
